Fatty acid beta-oxidation in Aphis glycines

Class: Lipid metabolism. Proteins placed by automatic annotation (unreviewed entries).

Member: carnitine O-palmitoyltransferase (EC 2.3.1.21). Genes: AGLY_011131 (A0A6G0TCR8)
  (R)-carnitine + hexadecanoyl-CoA = O-hexadecanoyl-(R)-carnitine + CoA [RHEA:12661]
  4,8-dimethylnonanoyl-CoA + (R)-carnitine = O-4,8-dimethylnonanoyl-(R)-carnitine + CoA [RHEA:44860]
Member: enoyl-CoA hydratase (EC 4.2.1.17); 3-hydroxyacyl-CoA dehydrogenase (EC 1.1.1.35); long-chain-3-hydroxyacyl-CoA dehydrogenase (EC 1.1.1.211). Genes: AGLY_014374 (A0A6G0T3U1)
  a (3S)-3-hydroxyacyl-CoA = a (2E)-enoyl-CoA + H2O [RHEA:16105]
  a (3S)-3-hydroxyacyl-CoA + NAD(+) = a 3-oxoacyl-CoA + NADH + H(+) [RHEA:22432]
  a 4-saturated-(3S)-3-hydroxyacyl-CoA = a (3E)-enoyl-CoA + H2O [RHEA:20724]
  (3S)-hydroxyhexadecanoyl-CoA + NAD(+) = 3-oxohexadecanoyl-CoA + NADH + H(+) [RHEA:31159]
  (3S)-hydroxydecanoyl-CoA + NAD(+) = 3-oxodecanoyl-CoA + NADH + H(+) [RHEA:31187]
  (3S)-hydroxyhexadecanoyl-CoA = (2E)-hexadecenoyl-CoA + H2O [RHEA:31163]
  (3S)-hydroxyoctanoyl-CoA + NAD(+) = 3-oxooctanoyl-CoA + NADH + H(+) [RHEA:31195]
  (3S)-hydroxytetradecanoyl-CoA + NAD(+) = 3-oxotetradecanoyl-CoA + NADH + H(+) [RHEA:31167]
  (3S)-3-hydroxydodecanoyl-CoA = (2E)-dodecenoyl-CoA + H2O [RHEA:31075]
  (3S)-hydroxyoctanoyl-CoA = (2E)-octenoyl-CoA + H2O [RHEA:31199]
  (3S)-3-hydroxydodecanoyl-CoA + NAD(+) = 3-oxododecanoyl-CoA + NADH + H(+) [RHEA:31179]
  1'-[1,2-di-(9Z,12Z-octadecadienoyl)-sn-glycero-3-phospho]-3'-[1-(9Z,12Z-octadecadienoyl)-sn-glycero-3-phospho]-glycerol + (9Z,12Z)-octadecadienoyl-CoA = 1',3'-bis-[1,2-di-(9Z,12Z-octadecadienoyl)-sn-glycero-3-phospho]-glycerol + CoA [RHEA:43672]
  a long-chain (3S)-3-hydroxy fatty acyl-CoA + NAD(+) = a long-chain 3-oxo-fatty acyl-CoA + NADH + H(+) [RHEA:52656]
  1'-[1,2-di-(9Z,12Z-octadecadienoyl)-sn-glycero-3-phospho]-3'-[1-(9Z,12Z-octadecadienoyl)-sn-glycero-3-phospho]-glycerol + hexadecanoyl-CoA = 1'-[1,2-di-(9Z,12Z-octadecadienoyl)-sn-glycero-3-phospho]-3'-[1-(9Z,12Z-octadecadienoyl)-2-hexadecanoyl-sn-glycero-3-phospho]-glycerol + CoA [RHEA:43680]
  1'-[1,2-di-(9Z,12Z-octadecadienoyl)-sn-glycero-3-phospho]-3'-[1-(9Z,12Z-octadecadienoyl)-sn-glycero-3-phospho]-glycerol + (9Z)-octadecenoyl-CoA = 1'-[1,2-di-(9Z,12Z-octadecadienoyl)-sn-glycero-3-phospho]-3'-[1-(9Z,12Z-octadecadienoyl)-2-(9Z-octadecenoyl)-sn-glycero-3-phospho]-glycerol + CoA [RHEA:43676]
Member. Genes: AGLY_011916 (A0A6G0TCP6)
  4,8-dimethylnonanoyl-CoA + (R)-carnitine = O-4,8-dimethylnonanoyl-(R)-carnitine + CoA [RHEA:44860]
Member. Genes: AGLY_015562 (A0A6G0T0N8)
  (3E,5Z,8Z,11Z,14Z)-eicosapentaenoyl-CoA = (2E,4E,8Z,11Z,14Z)-eicosapentaenoyl-CoA [RHEA:45224]
  (3E,5Z)-octadienoyl-CoA = (2E,4E)-octadienoyl-CoA [RHEA:45244]
Other members. Genes: AGLY_000530 (A0A6G0U7R1)
